Organism: Helicobacter didelphidarum. Proteins placed by automatic annotation (unreviewed entries).

Sub-pathway: UDP-N-acetyl-alpha-D-glucosamine from N-acetyl-alpha-D-glucosamine 1-phosphate
Step 1 of 1: UDP-N-acetylglucosamine diphosphorylase (EC 2.7.7.23); glucosamine-1-phosphate N-acetyltransferase (EC 2.3.1.157). Genes: glmU (CQA53_00240, A0A3D8IRE1)
  N-acetyl-alpha-D-glucosamine 1-phosphate + UTP + H(+) = UDP-N-acetyl-alpha-D-glucosamine + diphosphate [RHEA:13509]
  alpha-D-glucosamine 1-phosphate + acetyl-CoA = N-acetyl-alpha-D-glucosamine 1-phosphate + CoA + H(+) [RHEA:13725]

Pathway: UDP-N-acetyl-alpha-D-glucosamine biosynthesis (nucleotide-sugar biosynthesis) in Helicobacter didelphidarum.
